Amino sugar and nucleotide sugar metabolism - Zonotrichia leucophrys gambelii (white-crowned sparrow)
KEGG pathway zle00520
Organism: Zonotrichia leucophrys gambelii (white-crowned sparrow) (Eukaryotes > Animals > Birds > Passeriformes)
The steps and any description are KEGG's general ones. This genome's genes are matched to them by orthology.
Only part of this genome's gene assignments is listed here.
Class: Metabolism > Glycan biosynthesis and metabolism

## UDP-GlcNAc biosynthesis, eukaryotes, Fru-6P => UDP-GlcNAc (module M00892, complete in this genome)
1. D-Fructose 6-phosphate => D-Glucosamine 6-phosphate. L-Glutamine + D-Fructose 6-phosphate <=> L-Glutamate + D-Glucosamine 6-phosphate (R00768, EC 2.6.1.16). Catalysed by glutamine---fructose-6-phosphate transaminase (isomerizing): GFPT2 (135453613), GFPT1 (135456832).
2. D-Glucosamine 6-phosphate => N-Acetyl-D-glucosamine 6-phosphate. Acetyl-CoA + D-Glucosamine 6-phosphate <=> CoA + N-Acetyl-D-glucosamine 6-phosphate (R02058, EC 2.3.1.4). Catalysed by glucosamine-phosphate N-acetyltransferase: GNPNAT1 (135449227).
3. N-Acetyl-D-glucosamine 6-phosphate <=> N-Acetyl-alpha-D-glucosamine 1-phosphate (R08193, EC 5.4.2.3). Catalysed by phosphoacetylglucosamine mutase: PGM3 (135445267).
4. N-Acetyl-alpha-D-glucosamine 1-phosphate => UDP-N-acetyl-alpha-D-glucosamine. UTP + N-Acetyl-alpha-D-glucosamine 1-phosphate <=> Diphosphate + UDP-N-acetyl-alpha-D-glucosamine (R00416, EC 2.7.7.23). Catalysed by UDP-N-acetylglucosamine/UDP-N-acetylgalactosamine diphosphorylase: UAP1 (135451102), UAP1L1 (135455017).

## UDP-Glc biosynthesis, Glc => UDP-Glc (module M00549, complete in this genome)
1. alpha-D-Glucose => alpha-D-Glucose 6-phosphate. ATP + alpha-D-Glucose <=> ADP + alpha-D-Glucose 6-phosphate (R01786, EC 2.7.1.1, 2.7.1.2). Catalysed by hexokinase: HK3 (135453886), 135457022; glucokinase: GCK (135457029).
2. alpha-D-Glucose 6-phosphate <=> D-Glucose 1-phosphate. D-Glucose 1-phosphate <=> alpha-D-Glucose 6-phosphate (R00959, EC 5.4.2.2). Catalysed by phosphoglucomutase: PGM1 (135451328); phosphoglucomutase / phosphopentomutase: PGM2 (135446473).
3. D-Glucose 1-phosphate <=> UDP-glucose. UTP + D-Glucose 1-phosphate <=> Diphosphate + UDP-glucose (R00289, EC 2.7.7.9). Catalysed by UTP--glucose-1-phosphate uridylyltransferase: UGP2 (135445964).

## GDP-Man biosynthesis, Man => GDP-Man (module M01015, complete in this genome)
1. D-Mannose => D-Mannose 6-phosphate. ATP + D-Mannose <=> ADP + D-Mannose 6-phosphate (R01326, EC 2.7.1.1). Catalysed by hexokinase: HK3, 135457022.
2. D-Mannose 6-phosphate <=> D-Mannose 1-phosphate (R01818, EC 5.4.2.8). Catalysed by phosphomannomutase: PMM1 (135442475), PMM2 (135454315).
3. D-Mannose 1-phosphate <=> GDP-mannose. GTP + D-Mannose 1-phosphate <=> Diphosphate + GDP-mannose (R00885, EC 2.7.7.13). Catalysed by mannose-1-phosphate guanylyltransferase: GMPPA (135450532), GMPPB (135453062).

## UDP-Gal biosynthesis, Gal => UDP-Gal (module M00554, complete in this genome)
1. alpha-D-Galactose => alpha-D-Galactose 1-phosphate. ATP + alpha-D-Galactose <=> ADP + alpha-D-Galactose 1-phosphate (R01092, EC 2.7.1.6). Catalysed by galactokinase: GALK1 (135455279).
2. alpha-D-Galactose 1-phosphate <=> UDP-alpha-D-galactose. UDP-glucose + alpha-D-Galactose 1-phosphate <=> D-Glucose 1-phosphate + UDP-alpha-D-galactose (R00955, EC 2.7.7.12). Catalysed by UDPglucose--hexose-1-phosphate uridylyltransferase: GALT (135459491).

## UDP-Xyl/L-Ara biosynthesis, UDP-Glc => UDP-Xyl => UDP-L-Ala (module M00997, partly present)
1. UDP-glucose => UDP-glucuronate. UDP-glucose + H2O + 2 NAD+ <=> UDP-glucuronate + 2 NADH + 2 H+ (R00286, EC 1.1.1.22). Catalysed by UDPglucose 6-dehydrogenase: UGDH (135446483).
2. UDP-glucuronate => UDP-D-xylose. UDP-glucuronate <=> UDP-D-xylose + CO2 (R01384, EC 4.1.1.35). Catalysed by UDP-glucuronate decarboxylase: UXS1 (135446321).
3. UDP-D-xylose <=> UDP-L-arabinose. Reaction R01473.

## Further reactions
N-Acetyl-alpha-D-galactosamine 1-phosphate <=> UDP-N-acetyl-D-galactosamine. UTP + N-Acetyl-alpha-D-galactosamine 1-phosphate <=> Diphosphate + UDP-N-acetyl-D-galactosamine (R10183, EC 2.7.7.83). Catalysed by UDP-N-acetylglucosamine/UDP-N-acetylgalactosamine diphosphorylase: UAP1, UAP1L1.
N-Acetyl-D-glucosamine => N-Acetyl-D-glucosamine 6-phosphate. ATP + N-Acetyl-D-glucosamine <=> ADP + N-Acetyl-D-glucosamine 6-phosphate (R01201, EC 2.7.1.59). Catalysed by N-acetylglucosamine kinase: NAGK (135447205).
D-Fructose 6-phosphate <=> D-Mannose 6-phosphate. D-Mannose 6-phosphate <=> D-Fructose 6-phosphate (R00772, EC 5.3.1.8). Catalysed by mannose-6-phosphate isomerase: MPI (135452102).
UDP-glucose <=> UDP-alpha-D-galactose (R00291, EC 5.1.3.2). Catalysed by UDP-glucose 4-epimerase: GALE (135457135).
L-Fucose 1-phosphate <=> GDP-L-fucose. GTP + L-Fucose 1-phosphate <=> Diphosphate + GDP-L-fucose (R01951, EC 2.7.7.30). Catalysed by fucose-1-phosphate guanylyltransferase: FPGT (135450915).
D-Glucosamine 6-phosphate => D-Fructose 6-phosphate. D-Glucosamine 6-phosphate + H2O <=> D-Fructose 6-phosphate + Ammonia (R00765, EC 3.5.99.6). Catalysed by glucosamine-6-phosphate deaminase: GNPDA2 (135446504), GNPDA1 (135453569).
Chitin => N-Acetyl-D-glucosamine. Chitin + H2O <=> N-Acetyl-D-glucosamine + Chitin (R01206, EC 3.2.1.14). Catalysed by chitinase: 135458037.
N-Acetyl-D-mannosamine => N-Acetyl-D-mannosamine 6-phosphate. ATP + N-Acetyl-D-mannosamine <=> ADP + N-Acetyl-D-mannosamine 6-phosphate (R02705, EC 2.7.1.60). Catalysed by bifunctional UDP-N-acetylglucosamine 2-epimerase / N-acetylmannosamine kinase: GNE (135460157).
N-Acetyl-D-glucosamine 6-phosphate => D-Glucosamine 6-phosphate. N-Acetyl-D-glucosamine 6-phosphate + H2O <=> D-Glucosamine 6-phosphate + Acetate (R02059, EC 3.5.1.25). Catalysed by N-acetylglucosamine-6-phosphate deacetylase: AMDHD2 (135454003).
D-Glucosamine => D-Glucosamine 6-phosphate. ATP + D-Glucosamine <=> ADP + D-Glucosamine 6-phosphate (R01961, EC 2.7.1.1). Catalysed by hexokinase: HK3, 135457022.
Chitin => Chitobiose. Chitin + H2O <=> Chitobiose + Chitin (R02334, EC 3.2.1.14). Catalysed by chitinase: 135458037.
Chitobiose => N-Acetyl-D-glucosamine. Chitobiose + H2O <=> 2 N-Acetyl-D-glucosamine (R00022, EC 3.2.1.52). Catalysed by hexosaminidase: HEXA (135452400), HEXB (135460164).
alpha-D-Glucose 6-phosphate <=> beta-D-Fructose 6-phosphate (R02740, EC 5.3.1.9). Catalysed by glucose-6-phosphate isomerase: GPI (135452705).
alpha-D-Glucose 6-phosphate <=> D-Fructose 6-phosphate (R13199, EC 5.3.1.9). Catalysed by glucose-6-phosphate isomerase: GPI.
D-Fructose => D-Fructose 6-phosphate. ATP + D-Fructose <=> ADP + D-Fructose 6-phosphate (R00760, EC 2.7.1.1). Catalysed by hexokinase: HK3, 135457022.
N-Acetyl-D-galactosamine => N-Acetyl-alpha-D-galactosamine 1-phosphate. N-Acetyl-D-galactosamine + ATP <=> N-Acetyl-alpha-D-galactosamine 1-phosphate + ADP (R08967, EC 2.7.1.157). Catalysed by N-acetylgalactosamine kinase: GALK2 (135452087).

## Modules complete in this genome
UDP-Glc biosynthesis, Glc => UDP-Glc (M00549)
UDP-Gal biosynthesis, Gal => UDP-Gal (M00554)
UDP-GlcNAc biosynthesis, eukaryotes, Fru-6P => UDP-GlcNAc (M00892)
UDP-GlcNAc biosynthesis, GlcNAc => UDP-GlcNAc (M01003)
GDP-Man biosynthesis, Man => GDP-Man (M01015)
GDP-Man biosynthesis, Fru-6P => GDP-Man (M01000)
